Organism: Trochodendron aralioides
Source: MapMan bin assignment (PLAZA 5.0)

Regulatory (1):
TAR371G1139

Regulatory (1):
TAR629G1624

Biogenesis GTPase (1):
TAR369G1084

MapMan bin: Protein biosynthesis > organelle machinery > mitochondrial ribosome > mitochondrial ribosome-associated proteins
Identifier: 17.7.1.3
Parent bin: Protein biosynthesis > organelle machinery > mitochondrial ribosome
Child terms with annotated genes: Protein biosynthesis > organelle machinery > mitochondrial ribosome > mitochondrial ribosome-associated proteins > regulatory protein (PNM1) (1); Protein biosynthesis > organelle machinery > mitochondrial ribosome > mitochondrial ribosome-associated proteins > regulatory protein (PPR336) (1); Protein biosynthesis > organelle machinery > mitochondrial ribosome > mitochondrial ribosome-associated proteins > ribosome biogenesis GTPase (SIN2) (1)
